DTTP biosynthesis in Massilia horti

Class: Pyrimidine metabolism. Proteins placed by automatic annotation (unreviewed entries).

Member: thymidylate synthase (EC 2.1.1.45). Genes: thyA (E4O92_08890, A0A4Y9T4I9)
  dUMP + (6R)-5,10-methylene-5,6,7,8-tetrahydrofolate = 7,8-dihydrofolate + dTMP [RHEA:12104]
